Carbohydrate-active enzymes of one genome, by CAZy family (locus or protein name [GenBank protein]).
Glycoside Hydrolases (GH) in 50 proteins; GlycosylTransferases (GT) in 38 proteins; Carbohydrate Esterases (CE) in 4 proteins; Auxiliary Activitys (AA) in 1 proteins; Carbohydrate-Binding Modules (CBM) in 17 proteins

GH1 (1): LHPNIIIK_03656 (GmuD) [CAJ1905128.1]
GH3 (1): LHPNIIIK_01729 (BglB) [CAJ1830489.1]
GH4 (1): LHPNIIIK_04061 (AglB) [CAJ1918473.1]
GH9 (1): LHPNIIIK_01200 [CAJ1810595.1]
GH13 (6): LHPNIIIK_00420 (NplT) [CAJ1781625.1]; LHPNIIIK_03647 (TreC) [CAJ1904871.1]; LHPNIIIK_02983 (MalL) [CAJ1878615.1]; LHPNIIIK_02834 (TaM) [CAJ1873047.1]; LHPNIIIK_01179 (MalS) [CAJ1809833.1]; LHPNIIIK_00826 [CAJ1796652.1]
GH16 (1): LHPNIIIK_03022 (Glpq_2) (fragment) [CAJ1880195.1]
GH18 (1): LHPNIIIK_00968 (Chia_1) [CAJ1801996.1]
GH20 (2): LHPNIIIK_01446 (ChB) [CAJ1819694.1]; LHPNIIIK_01196 (ExoI) (fragment) [CAJ1810466.1]
GH23 (8): LHPNIIIK_00314 (Mltf_1) [CAJ1777942.1]; LHPNIIIK_00950 (Mltf_2) [CAJ1801434.1]; LHPNIIIK_01976 (Mltf_4) [CAJ1839729.1]; LHPNIIIK_02835 (Mltf_5) [CAJ1873091.1]; LHPNIIIK_03746 [CAJ1908297.1]; LHPNIIIK_01474 (SlT) [CAJ1820766.1]; LHPNIIIK_01682 (Mltf_3) [CAJ1828682.1]; LHPNIIIK_03620 (MltC) [CAJ1904065.1]
GH23+CBM50+CBM50+CBM50 (1): LHPNIIIK_01479 (MltD) [CAJ1820953.1]
GH32 (1): LHPNIIIK_01285 (ScrB) [CAJ1813711.1]
GH36 (1): LHPNIIIK_01869 [CAJ1835618.1]
GH42 (1): LHPNIIIK_01904 (BglY) [CAJ1836897.1]
GH53 (4): LHPNIIIK_01903 (Ganb_4) (fragment) [CAJ1836854.1]; LHPNIIIK_01891 (Ganb_2) [CAJ1836446.1]; LHPNIIIK_01902 (Ganb_3) (fragment) [CAJ1836815.1]; LHPNIIIK_01890 (Ganb_1) [CAJ1836402.1]
GH73 (1): LHPNIIIK_02636 (FlgJ) [CAJ1864921.1]
GH77 (1): LHPNIIIK_03362 (MalQ) [CAJ1894335.1]
GH84 (1): LHPNIIIK_01391 [CAJ1817738.1]
GH102 (1): LHPNIIIK_02265 (MltA) [CAJ1850429.1]
GH103 (3): LHPNIIIK_02103 [CAJ1844360.1]; LHPNIIIK_01458 (Mltb_1) [CAJ1820162.1]; LHPNIIIK_03071 (Mltb_2) (fragment) [CAJ1882140.1]
GH104 (1): LHPNIIIK_00568 [CAJ1786832.1]
GHnc (2): LHPNIIIK_03427 [CAJ1896615.1]; LHPNIIIK_03521 [CAJ1900271.1]
GT1 (2): LHPNIIIK_03091 (RebG) [CAJ1882985.1]; LHPNIIIK_00876 [CAJ1798482.1]
GT2 (9): LHPNIIIK_03519 (IcaA) [CAJ1900187.1]; LHPNIIIK_02922 [CAJ1876460.1]; LHPNIIIK_03515 (PgaC) [CAJ1900061.1]; LHPNIIIK_00986 (Arnc_2) (fragment) [CAJ1802626.1]; LHPNIIIK_03207 [CAJ1887454.1]; LHPNIIIK_02682 [CAJ1866886.1]; LHPNIIIK_00985 (Arnc_1) (fragment) [CAJ1802583.1]; LHPNIIIK_00079 [CAJ1769817.1]; LHPNIIIK_02677 (Arnc_3) [CAJ1866666.1]
GT4 (1): LHPNIIIK_04015 (PglJ) [CAJ1916959.1]
GT4+CE4 (1): LHPNIIIK_04014 [CAJ1916925.1]
GT4+GT2 (1): LHPNIIIK_02686 [CAJ1867058.1]
GT5 (1): LHPNIIIK_03636 (GlgA) [CAJ1904637.1]
GT9 (5): LHPNIIIK_04011 [CAJ1916819.1]; LHPNIIIK_00080 (Rfaf_1) [CAJ1769849.1]; LHPNIIIK_00078 [CAJ1769781.1]; LHPNIIIK_00030 [CAJ1768297.1]; LHPNIIIK_04010 (Rfaf_2) [CAJ1916784.1]
GT19 (1): LHPNIIIK_01153 (LpxB) [CAJ1808846.1]
GT25 (1): LHPNIIIK_04012 [CAJ1916858.1]
GT28 (1): LHPNIIIK_03734 (MurG) [CAJ1907836.1]
GT30 (1): LHPNIIIK_00081 (WaaA) [CAJ1769872.1]
GT35 (1): LHPNIIIK_02000 (MalP) [CAJ1840586.1]
GT51 (4): LHPNIIIK_03335 (MrcB) [CAJ1893236.1]; LHPNIIIK_02097 (MtgA) [CAJ1844151.1]; LHPNIIIK_03010 (MrcA) [CAJ1879750.1]; LHPNIIIK_01613 (PbpC) [CAJ1826035.1]
GT83 (1): LHPNIIIK_00981 (ArnT) [CAJ1802418.1]
GT84+GH189+GH94 (1): LHPNIIIK_01086 (NdvB) [CAJ1806200.1]
GT104 (1): LHPNIIIK_03043 [CAJ1881001.1]
GT119 (2): LHPNIIIK_03735 (FtsW) [CAJ1907874.1]; LHPNIIIK_03070 (MrdB) [CAJ1882095.1]
GT121 (1): LHPNIIIK_04013 [CAJ1916892.1]
GTnc (2): LHPNIIIK_02684 [CAJ1866973.1]; LHPNIIIK_02924 [CAJ1876550.1]
CE4+GH153 (1): LHPNIIIK_03516 (PgaB) [CAJ1900067.1]
CE9 (1): LHPNIIIK_01443 (NagA) [CAJ1819565.1]
CE11 (1): LHPNIIIK_03729 (LpxC) [CAJ1907644.1]
AA10 (1): LHPNIIIK_03526 (Gbpa_1) [CAJ1900441.1]
CBM5+CBM5 (1): LHPNIIIK_00969 (Chia_2) [CAJ1802037.1]
CBM5+GH19+CBM73 (1): LHPNIIIK_00973 [CAJ1802194.1]
CBM34+GH13 (1): LHPNIIIK_03964 (MalZ) [CAJ1915378.1]
CBM41+CBM48+GH13 (1): LHPNIIIK_03498 (Glgx_3) [CAJ1899350.1]
CBM48+GH13 (3): LHPNIIIK_03361 (GlgB) [CAJ1894292.1]; LHPNIIIK_03360 (Glgx_2) [CAJ1894252.1]; LHPNIIIK_02038 (Glgx_1) [CAJ1842162.1]
CBM50 (2): LHPNIIIK_00914 [CAJ1799978.1]; LHPNIIIK_00159 [CAJ1772426.1]
CBM50+CBM50 (1): LHPNIIIK_00815 [CAJ1796230.1]
CBM73 (1): LHPNIIIK_03527 (Gbpa_2) (fragment) [CAJ1900488.1]
CBM73+GH18+CBM5 (1): LHPNIIIK_03252 [CAJ1890092.1]
CBMnc (1): LHPNIIIK_00023 [CAJ1768120.1]

This is Aeromonas salmonicida isolate SAIC02.